# EGFR tyrosine kinase inhibitor resistance - Crocuta crocuta (spotted hyena)
KEGG pathway ccru01521
Organism: Crocuta crocuta (spotted hyena) (Eukaryotes > Animals > Mammals > Carnivora)
Genes are placed on KEGG's reference pathway by orthology. The organism may not use every step.
Only part of this genome's gene assignments is listed here.
Class: Human Diseases > Drug resistance: antineoplastic

Interactions and regulation (reference wiring, genes placed by orthology)
- Key: -> activation, -| inhibition, => induced expression, =| repressed expression, --- binding, -+- dissociation, ..> indirect effect, -/- lost interaction, ... state change.
- EGF -> EGFR; the complex of ERBB2 + EGFR; the complex of EGFR + ERBB3
- the complex of ERBB2 + EGFR -> JAK1/JAK2; SRC; GAB1; PLCG1/PLCG2; SHC1 group (SHC1, SHC2, SHC3, SHC4)
- SRC -> STAT3 (phosphorylation)
- JAK1/JAK2 -> STAT3 (phosphorylation)
- STAT3 --- STAT3
- GAB1 -> PIK3CB group (PIK3CB, PIK3CD, PIK3CA, PIK3R3, PIK3R1, PIK3R2)
- PIK3CB group -> Phosphatidylinositol-3,4,5-trisphosphate
- Phosphatidylinositol-3,4,5-trisphosphate -> AKT3/AKT2/AKT1
- AKT3/AKT2/AKT1 -> MTOR (phosphorylation)
- AKT3/AKT2/AKT1 -| BAD; GSK3B; FOXO3 (phosphorylation)
- FOXO3 => BCL2L11
- MTOR -> RPS6KB1/RPS6KB2 (phosphorylation)
- MTOR -| EIF4EBP1 (phosphorylation)
- RPS6KB1/RPS6KB2 -> RPS6/144236707 [RP-S6e]
- SHC1 group -> GRB2
- GRB2 -> SOS2/SOS1
- SOS2/SOS1 -> HRAS/KRAS/NRAS
- HRAS/KRAS/NRAS -> BRAF/RAF1/ARAF
- BRAF/RAF1/ARAF -> MAP2K1/MAP2K2 (phosphorylation)
- MAP2K1/MAP2K2 -> MAPK1/MAPK3 (phosphorylation)
- MAPK1/MAPK3 -| BCL2L11 (phosphorylation)
- BCL2L11 -> BAX
- BCL2L11 -| BCL2L1; BCL2
- BCL2L1 -| BAX
- BCL2 -| BAX
- PLCG1/PLCG2 -> Diacylglycerol
- Diacylglycerol -> PRKCA/PRKCB/PRKCG
- PRKCA/PRKCB/PRKCG -> BRAF/RAF1/ARAF (indirect effect)
- EGFR -> JAK1/JAK2; SRC; GAB1; PLCG1/PLCG2; SHC1 group
- the complex of EGFR + ERBB3 -> JAK1/JAK2; SRC; GAB1; PLCG1/PLCG2; SHC1 group
- Gefitinib (JP19/USAN/INN) -| EGFR (missing interaction)
- Erlotinib (INN) -| EGFR (missing interaction)
- NRG2 -> the complex of EGFR + ERBB3; the complex of ERBB3 + ERBB2
- the complex of ERBB3 + ERBB2 -> JAK1/JAK2; SRC; GAB1; PLCG1/PLCG2; SHC1 group
- PTEN -| Phosphatidylinositol-3,4,5-trisphosphate (missing interaction)
- HGF -> the complex of MET + ERBB3; MET
- MET -> ERBB3 (phosphorylation)
- MET -> JAK1/JAK2; SRC; GAB1; PLCG1/PLCG2; SHC1 group
- the complex of MET + ERBB3 -> JAK1/JAK2; SRC; GAB1; PLCG1/PLCG2; SHC1 group
- IGF1 -> IGF1R
- IGF1R -> JAK1/JAK2; SRC; GAB1; PLCG1/PLCG2; SHC1 group
- PDGFA/PDGFC/PDGFD -> PDGFRA/PDGFRB
- PDGFRA/PDGFRB -> JAK1/JAK2; SRC; GAB1; PLCG1/PLCG2; SHC1 group
- KDR -> JAK1/JAK2; SRC; GAB1; PLCG1/PLCG2; SHC1 group
- NF1 -| HRAS/KRAS/NRAS (missing interaction)
- GAS6 -> AXL
- AXL -> JAK1/JAK2; SRC; GAB1; PLCG1/PLCG2; SHC1 group
- IL6 -> IL6R
- IL6R -> JAK1/JAK2; SRC; GAB1; PLCG1/PLCG2; SHC1 group
- FGFR2 -> JAK1/JAK2; SRC; GAB1; PLCG1/PLCG2; SHC1 group

Genes
- PIK3CB (144225483): phosphatidylinositol-4,5-bisphosphate 3-kinase catalytic subunit alpha/beta/delta [K00922; EC 2.7.1.153]
- PIK3CD (144231399): phosphatidylinositol-4,5-bisphosphate 3-kinase catalytic subunit alpha/beta/delta [K00922; EC 2.7.1.153]
- PIK3CA (144236923): phosphatidylinositol-4,5-bisphosphate 3-kinase catalytic subunit alpha/beta/delta [K00922; EC 2.7.1.153]
- PTEN (144224311): phosphatidylinositol-3,4,5-trisphosphate 3-phosphatase and dual-specificity protein phosphatase PTEN [K01110; EC 3.1.3.16, 3.1.3.48, 3.1.3.67]
- PLCG1 (144243748): phosphatidylinositol phospholipase C, gamma-1 [K01116; EC 3.1.4.11]
- BAD (144227929): Bcl-2-antagonist of cell death [K02158]
- BAX (144217673): apoptosis regulator BAX [K02159]
- BCL2 (144242671): apoptosis regulator Bcl-2 [K02161]
- PIK3R3 (144221580): phosphoinositide-3-kinase regulatory subunit alpha/beta/delta [K02649]
- PIK3R1 (144239466): phosphoinositide-3-kinase regulatory subunit alpha/beta/delta [K02649]
- PIK3R2 (144242202): phosphoinositide-3-kinase regulatory subunit alpha/beta/delta [K02649]
- PRKCA (144244983): classical protein kinase C alpha type [K02677; EC 2.7.11.13]
- HRAS (144239339): GTPase HRas [K02833]
- RPS6 (144232279): small subunit ribosomal protein S6e [K02991]
- 144236707: small subunit ribosomal protein S6e [K02991]
- GSK3B (144242007): glycogen synthase kinase 3 beta [K03083; EC 2.7.11.26]
- SOS2 (144229239): son of sevenless [K03099]
- SOS1 (144231699): son of sevenless [K03099]
- EGF (144243413): epidermal growth factor [K04357]
- PDGFA (144227210): platelet-derived growth factor subunit A [K04359]
- EGFR (144232991): epidermal growth factor receptor [K04361; EC 2.7.10.1]
- PDGFRA (144226383): platelet-derived growth factor receptor alpha [K04363; EC 2.7.10.1]
- GRB2 (144223636): growth factor receptor-bound protein 2 [K04364]
- BRAF (144245731): B-Raf proto-oncogene serine/threonine-protein kinase [K04365; EC 2.7.11.1]
- RAF1 (144221159): RAF proto-oncogene serine/threonine-protein kinase [K04366; EC 2.7.11.1]
- MAP2K1 (144217272): mitogen-activated protein kinase kinase 1 [K04368; EC 2.7.12.2]
- MAP2K2 (144216943): mitogen-activated protein kinase kinase 2 [K04369; EC 2.7.12.2]
- MAPK1 (144216498): mitogen-activated protein kinase 1/3 [K04371; EC 2.7.11.24]
- MAPK3 (144228564): mitogen-activated protein kinase 1/3 [K04371; EC 2.7.11.24]
- JAK2 (144227715): Janus kinase 2 [K04447; EC 2.7.10.2]
- AKT3 (144229726): RAC serine/threonine-protein kinase [K04456; EC 2.7.11.1]
- AKT2 (144239761): RAC serine/threonine-protein kinase [K04456; EC 2.7.11.1]
- AKT1 (144241842): RAC serine/threonine-protein kinase [K04456; EC 2.7.11.1]
- BCL2L1 (144235751): Bcl-2-like 1 (apoptosis regulator Bcl-X) [K04570]
- RPS6KB1 (144216295): ribosomal protein S6 kinase beta [K04688; EC 2.7.11.1]
- RPS6KB2 (144237705): ribosomal protein S6 kinase beta [K04688; EC 2.7.11.1]
- STAT3 (144244005): signal transducer and activator of transcription 3 [K04692]
- IL6R (144231553): interleukin 6 receptor [K05055]
- ERBB2 (144243992): receptor tyrosine-protein kinase erbB-2 [K05083; EC 2.7.10.1]
- ERBB3 (144226166): receptor tyrosine-protein kinase erbB-3 [K05084; EC 2.7.10.1]
- IGF1R (144230199): insulin-like growth factor 1 receptor [K05087; EC 2.7.10.1]
- PDGFRB (144235463): platelet-derived growth factor receptor beta [K05089; EC 2.7.10.1]
- FGFR2 (144244226): fibroblast growth factor receptor 2 [K05093; EC 2.7.10.1]
- KDR (144226379): kinase insert domain protein receptor [K05098; EC 2.7.10.1]
- MET (144224938): proto-oncogene tyrosine-protein kinase Met [K05099; EC 2.7.10.1]
- AXL (144239701): AXL receptor tyrosine kinase [K05115; EC 2.7.10.1]
- IL6 (144226285): interleukin 6 [K05405]
- PDGFC (144222524): platelet derived growth factor C/D [K05450]
- PDGFD (144236396): platelet derived growth factor C/D [K05450]
- NRG2 (144235332): neuregulin 2 [K05456]
- IGF1 (144238373): insulin-like growth factor 1 [K05459]
- HGF (144218592): hepatocyte growth factor [K05460]
- GAS6 (144223228): growth arrest-specific 6 [K05464]
- SRC (144243709): tyrosine-protein kinase Src [K05704; EC 2.7.10.2]
- PLCG2 (144223356): phosphatidylinositol phospholipase C, gamma-2 [K05859; EC 3.1.4.11]
- SHC1 (144231560): SHC-transforming protein 1 [K06279]
- MTOR (144231382): serine/threonine-protein kinase mTOR [K07203; EC 2.7.11.1]
- EIF4EBP1 (144235926): eukaryotic translation initiation factor 4E binding protein 1 [K07205]
- KRAS (144240285): GTPase KRas [K07827]
- NRAS (144233955): GTPase NRas [K07828]
- NF1 (144219770): neurofibromin 1 [K08052]
- ARAF (144230566): A-Raf proto-oncogene serine/threonine-protein kinase [K08845; EC 2.7.11.1]
- FOXO3 (144244603): forkhead box protein O3 [K09408]
- GAB1 (144224845): GRB2-associated-binding protein 1 [K09593]
- JAK1 (144233298): Janus kinase 1 [K11217; EC 2.7.10.2]
- BCL2L11 (144239379): Bcl-2-like protein 11 [K16341]
- SHC2 (144228690): SHC-transforming protein 2 [K17447]
- SHC3 (144227660): SHC-transforming protein 3 [K17448]
- SHC4 (144231752): SHC-transforming protein 4 [K17449]
- PRKCB (144228651): classical protein kinase C beta type [K19662; EC 2.7.11.13]
- PRKCG (144225799): classical protein kinase C gamma type [K19663; EC 2.7.11.13]
